Glycine, serine and threonine metabolism - Mycobacterium ostraviense
KEGG pathway mot00260
Organism: Mycobacterium ostraviense (Prokaryotes > Bacteria > Actinomycetota > Mycobacterium)
The steps and any description are KEGG's general ones. This genome's genes are matched to them by orthology.
Class: Metabolism > Amino acid metabolism

Serine is derived from 3-phospho-D-glycerate, an intermediate of glycolysis, and glycine is derived from serine. Threonine is an essential amino acid, which animals cannot synthesize. In bacteria and plants, threonine is derived from aspartate.

Threonine biosynthesis, aspartate => homoserine => threonine (module M00018, complete in this genome)
Step 1: L-Aspartate => 4-Phospho-L-aspartate. ATP + L-Aspartate <=> ADP + 4-Phospho-L-aspartate (R00480, EC 2.7.2.4). Catalysed by aspartate kinase: LTS72_26750.
Step 2: 4-Phospho-L-aspartate => L-Aspartate 4-semialdehyde. L-Aspartate 4-semialdehyde + Orthophosphate + NADP+ <=> 4-Phospho-L-aspartate + NADPH + H+ (R02291, EC 1.2.1.11). Catalysed by aspartate-semialdehyde dehydrogenase: LTS72_26755.
Step 3: L-Aspartate 4-semialdehyde <=> L-Homoserine. L-Homoserine + NAD+ <=> L-Aspartate 4-semialdehyde + NADH + H+ (R01773, EC 1.1.1.3). Catalysed by homoserine dehydrogenase: LTS72_04800. Alternatively: L-Homoserine + NADP+ <=> L-Aspartate 4-semialdehyde + NADPH + H+ (R01775, EC 1.1.1.3). Catalysed by homoserine dehydrogenase: LTS72_04800.
Step 4: L-Homoserine => O-Phospho-L-homoserine. ATP + L-Homoserine <=> ADP + O-Phospho-L-homoserine (R01771, EC 2.7.1.39). Catalysed by homoserine kinase: thrB (LTS72_04815).
Step 5: O-Phospho-L-homoserine => L-Threonine. O-Phospho-L-homoserine + H2O <=> L-Threonine + Orthophosphate (R01466, EC 4.2.3.1). Catalysed by threonine synthase: thrC (LTS72_04805), LTS72_26010.

Serine biosynthesis, glycerate-3P => serine (module M00020, complete in this genome)
Step 1: 3-Phospho-D-glycerate <=> 3-Phosphonooxypyruvate. 3-Phospho-D-glycerate + NAD+ <=> 3-Phosphonooxypyruvate + NADH + H+ (R01513, EC 1.1.1.95). Catalysed by D-3-phosphoglycerate dehydrogenase / 2-oxoglutarate reductase: serA (LTS72_16575).
Step 2: 3-Phosphonooxypyruvate <=> O-Phospho-L-serine. O-Phospho-L-serine + 2-Oxoglutarate <=> 3-Phosphonooxypyruvate + L-Glutamate (R04173, EC 2.6.1.52). Catalysed by phosphoserine aminotransferase: serC (LTS72_02080).
Step 3: O-Phospho-L-serine => L-Serine. O-Phospho-L-serine + H2O <=> L-Serine + Orthophosphate (R00582, EC 3.1.3.3). Catalysed by phosphoserine phosphatase: serB (LTS72_16895).

Glycine cleavage system (module M00621, complete in this genome)
Step 1: Glycine + Lipoylprotein <=> [Protein]-S8-aminomethyldihydrolipoyllysine + CO2 (R03425, EC 1.4.4.2). Catalysed by glycine cleavage system P protein (glycine dehydrogenase): gcvP (LTS72_10680).
Step 2: [Protein]-S8-aminomethyldihydrolipoyllysine + Tetrahydrofolate <=> Dihydrolipoylprotein + 5,10-Methylenetetrahydrofolate + Ammonia (R04125, EC 2.1.2.10). Catalysed by glycine cleavage system T protein (aminomethyltransferase): gcvT (LTS72_08335).
Step 3: Dihydrolipoylprotein => Lipoylprotein. Dihydrolipoylprotein + NAD+ <=> Lipoylprotein + NADH + H+ (R03815, EC 1.8.1.4). Catalysed by dihydrolipoyl dehydrogenase: lpdA (LTS72_22040).
Step 4: From the substrate of step 2: Glycine + Tetrahydrofolate => Ammonia + 5,10-Methylenetetrahydrofolate. Glycine + Tetrahydrofolate + NAD+ <=> 5,10-Methylenetetrahydrofolate + Ammonia + CO2 + NADH + H+ (R01221, EC 1.4.1.27). Catalysed by glycine cleavage system P protein (glycine dehydrogenase): gcvP; dihydrolipoyl dehydrogenase: lpdA; glycine cleavage system T protein (aminomethyltransferase): gcvT; glycine cleavage system H protein: gcvH (LTS72_10705).

Further reactions
  Glycine <=> L-Serine. 5,10-Methylenetetrahydrofolate + Glycine + H2O <=> Tetrahydrofolate + L-Serine (R00945, EC 2.1.2.1). Catalysed by glycine hydroxymethyltransferase: LTS72_03310.
  L-Serine => Pyruvate. L-Serine <=> Pyruvate + Ammonia (R00220, EC 4.3.1.19). Catalysed by threonine dehydratase: ilvA (LTS72_07440), ilvA (LTS72_12450).
  L-Serine + L-Homocysteine => L-Cystathionine. L-Serine + L-Homocysteine <=> L-Cystathionine + H2O (R01290, EC 4.2.1.22). Catalysed by cystathionine beta-synthase: LTS72_03230.
  Glycine => Glyoxylate. Glycine + H2O + Oxygen <=> Glyoxylate + Ammonia + Hydrogen peroxide (R00366, EC 1.4.3.3). Catalysed by D-amino-acid oxidase: LTS72_10195.
  Aminoacetone => Methylglyoxal. Aminoacetone + H2O + Oxygen <=> Methylglyoxal + Ammonia + Hydrogen peroxide (R02529, EC 1.4.3.4). Catalysed by monoamine oxidase: LTS72_18185, LTS72_27855.
  L-Threonine => 2-Oxobutanoate. L-Threonine <=> 2-Oxobutanoate + Ammonia (R00996, EC 4.3.1.19). Catalysed by threonine dehydratase: ilvA.
  L-Serine => L-Cysteine. L-Serine + Hydrogen sulfide <=> L-Cysteine + H2O (R00891, EC 4.2.1.22). Catalysed by cystathionine beta-synthase: LTS72_03230.
  L-Serine => Phosphatidylserine. CDP-diacylglycerol + L-Serine <=> CMP + Phosphatidylserine (R01800, EC 2.7.8.8). Catalysed by CDP-diacylglycerol---serine O-phosphatidyltransferase: pssA (LTS72_22240).
  L-Serine => L-Tryptophan. L-Serine + Indoleglycerol phosphate <=> L-Tryptophan + D-Glyceraldehyde 3-phosphate + H2O (R02722, EC 4.2.1.20). Catalysed by tryptophan synthase alpha chain: trpA (LTS72_12225); tryptophan synthase beta chain: trpB (LTS72_12230).
  D-Glycerate => 2-Phospho-D-glycerate. D-Glycerate + ATP <=> 2-Phospho-D-glycerate + ADP (R08572, EC 2.7.1.165). Catalysed by glycerate 2-kinase: LTS72_00375, LTS72_08370.
  2-Phospho-D-glycerate <=> 3-Phospho-D-glycerate (R01518, EC 5.4.2.11). Catalysed by 2,3-bisphosphoglycerate-dependent phosphoglycerate mutase: LTS72_21920.

Compounds on the reference map, across all species
CO2; Ammonia; Pyruvate; Glycine; Glyoxylate; L-Aspartate; L-Serine; L-Tryptophan; L-Cysteine; Tetrahydrofolate; 2-Oxobutanoate; Choline; 5,10-Methylenetetrahydrofolate; Hydroxypyruvate; L-Threonine; 3-Phospho-D-glycerate; Sarcosine; D-Glycerate; L-Homoserine; Creatine; 5-Aminolevulinate; L-Aspartate 4-semialdehyde; Methylglyoxal; Betaine aldehyde; Guanidinoacetate; 2-Phospho-D-glycerate; Betaine; D-Serine; 1,3-Diaminopropane; O-Phospho-L-serine; N,N-Dimethylglycine; O-Phospho-L-homoserine; [Protein]-S8-aminomethyldihydrolipoyllysine; Aminoacetone; Lipoylprotein; L-Cystathionine; Phosphatidylserine; Dihydrolipoylprotein; 4-Phospho-L-aspartate; (R)-1-Aminopropan-2-ol; 3-Phosphonooxypyruvate; L-2,4-Diaminobutanoate; L-2-Amino-3-oxobutanoic acid; L-Allothreonine; Ectoine; N(gamma)-Acetyldiaminobutyrate; 5-Hydroxyectoine; N(alpha)-Acetyl-L-2,4-diaminobutyrate; (2S,3S)-2-Acetamido-3-hydroxy-4-aminobutyrate; 4-Amino-L-allothreonine

Modules complete in this genome
  Serine biosynthesis, glycerate-3P => serine (M00020)
  Threonine biosynthesis, aspartate => homoserine => threonine (M00018)
  Glycine cleavage system (M00621)

Related pathways
  Glycolysis / Gluconeogenesis; Citrate cycle (TCA cycle); Purine metabolism; Alanine, aspartate and glutamate metabolism; Cysteine and methionine metabolism; Valine, leucine and isoleucine biosynthesis; Lysine biosynthesis; Arginine and proline metabolism; Cyanoamino acid metabolism; D-Amino acid metabolism; Glycerophospholipid metabolism; Pyruvate metabolism; Glyoxylate and dicarboxylate metabolism; Propanoate metabolism; Methane metabolism; Porphyrin metabolism; Sulfur metabolism
